# Chlorocyclohexane and chlorobenzene degradation - Mycobacterium noviomagense
KEGG pathway mnv00361
Organism: Mycobacterium noviomagense (Prokaryotes > Bacteria > Actinomycetota > Mycobacterium)
Genes are placed on KEGG's reference pathway by orthology. The organism may not use every step.
Only part of this genome's gene assignments is listed here.
Class: Metabolism > Xenobiotics biodegradation and metabolism

[Reactions]
* 1,3,4,6-Tetrachloro-1,4-cyclohexadiene => 2,4,5-Trichloro-2,5-cyclohexadiene-1-ol. 1,3,4,6-Tetrachloro-1,4-cyclohexadiene + H2O <=> 2,4,5-Trichloro-2,5-cyclohexadiene-1-ol + Hydrochloric acid (R05369, EC 3.8.1.5). Catalysed by haloalkane dehalogenase: MNVI_14610, dhmA2 (MNVI_40790).
* 2,4,5-Trichloro-2,5-cyclohexadiene-1-ol => 2,5-Dichloro-2,5-cyclohexadiene-1,4-diol. 2,4,5-Trichloro-2,5-cyclohexadiene-1-ol + H2O <=> 2,5-Dichloro-2,5-cyclohexadiene-1,4-diol + Hydrochloric acid (R05370, EC 3.8.1.5). Catalysed by haloalkane dehalogenase: MNVI_14610, dhmA2.
* 2,5-Dichloro-carboxymethylenebut-2-en-4-olide => 2,5-Dichloro-4-oxohex-2-enedioate. 2,5-Dichloro-carboxymethylenebut-2-en-4-olide + H2O <=> 2,5-Dichloro-4-oxohex-2-enedioate (R06835, EC 3.1.1.45). Catalysed by carboxymethylenebutenolidase: MNVI_00630.
* Chloroacetic acid => Glycolate. Chloroacetic acid + H2O <=> Glycolate + Hydrochloric acid (R05287, EC 3.8.1.2). Catalysed by 2-haloacid dehalogenase: MNVI_42640.
* cis-2-Chloro-4-carboxymethylenebut-2-en-1,4-olide => 2-Chloromaleylacetate. cis-2-Chloro-4-carboxymethylenebut-2-en-1,4-olide + H2O <=> 2-Chloromaleylacetate (R05511, EC 3.1.1.45). Catalysed by carboxymethylenebutenolidase: MNVI_00630.
* trans-4-Carboxymethylenebut-2-en-4-olide => 2-Maleylacetate. trans-4-Carboxymethylenebut-2-en-4-olide + H2O <=> 2-Maleylacetate (R06838, EC 3.1.1.45). Catalysed by carboxymethylenebutenolidase: MNVI_00630.
* cis-4-Carboxymethylenebut-2-en-4-olide => 2-Maleylacetate. cis-4-Carboxymethylenebut-2-en-4-olide + H2O <=> 2-Maleylacetate (R03893, EC 3.1.1.45). Catalysed by carboxymethylenebutenolidase: MNVI_00630.
* Protoanemonin => cis-Acetylacrylate. Protoanemonin + H2O <=> cis-Acetylacrylate (R05510, EC 3.1.1.45). Catalysed by carboxymethylenebutenolidase: MNVI_00630.
* beta-1,2,3,4,5,6-Hexachlorocyclohexane => beta-2,3,4,5,6-Pentachlorocyclohexanol. beta-1,2,3,4,5,6-Hexachlorocyclohexane + H2O <=> beta-2,3,4,5,6-Pentachlorocyclohexanol + Hydrochloric acid (R07669, EC 3.8.1.5). Catalysed by haloalkane dehalogenase: MNVI_14610, dhmA2.
* beta-2,3,4,5,6-Pentachlorocyclohexanol => beta-2,3,5,6-Tetrachloro-1,4-cyclohexanediol. beta-2,3,4,5,6-Pentachlorocyclohexanol + H2O <=> beta-2,3,5,6-Tetrachloro-1,4-cyclohexanediol + Hydrochloric acid (R07670, EC 3.8.1.5). Catalysed by haloalkane dehalogenase: MNVI_14610, dhmA2.
* 2,3,5-Trichlorodienelactone => 2,3,5-Trichloromaleylacetate. 2,3,5-Trichlorodienelactone + H2O <=> 2,3,5-Trichloromaleylacetate (R09136, EC 3.1.1.45). Catalysed by carboxymethylenebutenolidase: MNVI_00630.
